MapMan bin: Photosynthesis > photophosphorylation > photosystem II > PS-II complex > reaction center complex > component CP47/PsbB
Species: Trochodendron aralioides
Database: MapMan bin assignment (PLAZA 5.0)
Identifier: 1.1.1.2.1.3
Parent bin: Photosynthesis > photophosphorylation > photosystem II > PS-II complex > reaction center complex

Genes assigned to this bin (1):
- TAR369G1069
